Phenylalanine metabolism - Bdellovibrio reynosensis
KEGG pathway brey00360
Organism: Bdellovibrio reynosensis (Prokaryotes > Bacteria > Bdellovibrionota > Bdellovibrio)
Genes are placed on KEGG's reference pathway by orthology. The organism may not use every step.
Class: Metabolism > Amino acid metabolism

[Reactions]
  (3S)-3-Hydroxyadipyl-CoA => 3-Oxoadipyl-CoA. (3S)-3-Hydroxyadipyl-CoA + NAD+ <=> 3-Oxoadipyl-CoA + NADH + H+ (R06941, EC 1.1.1.157). Catalysed by 3-hydroxybutyryl-CoA dehydrogenase: MNR06_04040.
  Phenylpyruvate <=> L-Phenylalanine. L-Phenylalanine + 2-Oxoglutarate <=> Phenylpyruvate + L-Glutamate (R00694, EC 2.6.1.1, 2.6.1.9). Catalysed by aspartate aminotransferase: MNR06_09110; histidinol-phosphate aminotransferase: hisC (MNR06_07435).
  Phenylpyruvate => 2-Hydroxyphenylacetate. Phenylpyruvate + Oxygen <=> 2-Hydroxyphenylacetate + CO2 (R01372, EC 1.13.11.27). Catalysed by 4-hydroxyphenylpyruvate dioxygenase: hppD (MNR06_13605).
  L-Phenylalanine => L-Tyrosine. Tetrahydrobiopterin + L-Phenylalanine + Oxygen <=> Dihydrobiopterin + L-Tyrosine + H2O (R01795, EC 1.14.16.1). Catalysed by phenylalanine-4-hydroxylase: MNR06_13635.

[Compounds on the reference map, across all species]
Pyruvate; Acetyl-CoA; Succinate; L-Phenylalanine; L-Tyrosine; Acetaldehyde; Succinyl-CoA; Fumarate; Phenylpyruvate; trans-Cinnamate; Benzoyl-CoA; Phenylacetyl-CoA; 2-Hydroxy-2,4-pentadienoate; Phenylacetaldehyde; 4-Hydroxyphenylacetate; 3-(2-Hydroxyphenyl)propanoate; trans-2-Hydroxycinnamate; alpha-Oxo-benzeneacetic acid; 3-Oxoadipyl-CoA; D-Phenylalanine; 2-Phenylacetamide; 2-Hydroxy-3-phenylpropenoate; N-Acetyl-L-phenylalanine; 4-Hydroxy-2-oxopentanoate; 3-(2,3-Dihydroxyphenyl)propanoate; Phenylacetylglutamine; 2-Hydroxy-6-oxonona-2,4-diene-1,9-dioate; Phenethylamine; 3-Hydroxyphenylacetate; Phenylacetylglycine; Phenyllactate; Phenylpropanoate; 2-Hydroxyphenylacetate; Phenylethyl alcohol; 2,6-Dihydroxyphenylacetate; Phenylacetic acid; 3-(3-Hydroxyphenyl)propanoic acid; cis-3-(Carboxy-ethyl)-3,5-cyclo-hexadiene-1,2-diol; trans-3-Hydroxycinnamate; cis-3-(3-Carboxyethenyl)-3,5-cyclohexadiene-1,2-diol; trans-2,3-Dihydroxycinnamate; 2-Hydroxy-6-ketononatrienedioate; 5-Carboxy-2-pentenoyl-CoA; (3S)-3-Hydroxyadipyl-CoA; Phenylglyoxylyl-CoA; 3-Oxo-5,6-dehydrosuberyl-CoA; 3-Oxo-5,6-dehydrosuberyl-CoA semialdehyde; 2-Oxepin-2(3H)-ylideneacetyl-CoA; 2-(1,2-Epoxy-1,2-dihydrophenyl)acetyl-CoA; Polyporic acid; Ascocorynin

[Related pathways]
  Glycolysis / Gluconeogenesis; Citrate cycle (TCA cycle); Tyrosine metabolism; Benzoate degradation; Phenylalanine, tyrosine and tryptophan biosynthesis; Styrene degradation
